Sphingolipid metabolism in Cyphomyrmex costatus

Class: Lipid metabolism. Proteins placed by automatic annotation (unreviewed entries).

Member. Genes: ALC62_11517 (A0A151ICM1)
  sphinganine + octadecanoyl-CoA = N-(octadecanoyl)-sphinganine + CoA + H(+) [RHEA:36547]
Member. Genes: ALC62_15986 (A0A151I660)
  UDP-alpha-D-xylose + an N-acylsphing-4-enine = a beta-D-xylosyl-(1<->1')-N-acylsphing-4-enine + UDP + H(+) [RHEA:70243]
  N-(9Z-octadecenoyl)-sphing-4-enine + UDP-alpha-D-xylose = beta-D-xylosyl-(1<->1')-N-(9Z-octadecenoyl)-sphing-4-enine + UDP + H(+) [RHEA:70247]
